Protoporphyrin-IX biosynthesis in Lupinus albus

Class: Porphyrin-containing compound metabolism. Proteins placed by automatic annotation (unreviewed entries).

Sub-pathway: 5-aminolevulinate from L-glutamyl-tRNA(Glu)
Step 1 of 2: glutamyl-tRNA reductase (EC 1.2.1.70). Genes: Lalb_Chr09g0327011 (A0A6A4Q0L4), Lalb_Chr04g0252671 (A0A6A4QMG8), Lalb_Chr23g0269851 (A0A6A5LZD6)
  (S)-4-amino-5-oxopentanoate + tRNA(Glu) + NADP(+) = L-glutamyl-tRNA(Glu) + NADPH + H(+) [RHEA:12344]
Step 2 of 2: glutamate-1-semialdehyde 2,1-aminomutase (EC 5.4.3.8). Genes: Lalb_Chr08g0246741 (A0A6A5MET8)
  (S)-4-amino-5-oxopentanoate = 5-aminolevulinate [RHEA:14265]

Sub-pathway: coproporphyrinogen-III from 5-aminolevulinate
Step 1 of 4: porphobilinogen synthase (EC 4.2.1.24). Genes: Lalb_Chr11g0066041 (A0A6A4PQI8), Lalb_Chr08g0241321 (A0A6A4Q5I7)
  2 5-aminolevulinate = porphobilinogen + 2 H2O + H(+) [RHEA:24064]
Step 3 of 4: uroporphyrinogen-III synthase (EC 4.2.1.75). Genes: Lalb_Chr08g0245641 (A0A6A4Q799)
  hydroxymethylbilane = uroporphyrinogen III + H2O [RHEA:18965]
Step 4 of 4: uroporphyrinogen decarboxylase (EC 4.1.1.37). Genes: Lalb_Chr25g0285891 (A0A6A5M7F5), Lalb_Chr10g0105431 (A0A6A5NSI9)
  uroporphyrinogen III + 4 H(+) = coproporphyrinogen III + 4 CO2 [RHEA:19865]

Sub-pathway: protoporphyrinogen-IX from coproporphyrinogen-III (O2 route)
Step 1 of 1: coproporphyrinogen oxidase (EC 1.3.3.3). Genes: Lalb_Chr04g0247041 (A0A6A4QJL0)
  coproporphyrinogen III + O2 + 2 H(+) = protoporphyrinogen IX + 2 CO2 + 2 H2O [RHEA:18257]

Sub-pathway: protoporphyrin-IX from protoporphyrinogen-IX
Step 1 of 1: protoporphyrinogen oxidase (EC 1.3.3.4). Genes: Lalb_Chr14g0363061 (A0A6A4PF07), Lalb_Chr02g0147181 (A0A6A4R082), Lalb_Chr21g0309871 (A0A6A5LQ21)
  protoporphyrinogen IX + 3 O2 = protoporphyrin IX + 3 H2O2 [RHEA:25576]

Not placed at a step:
Other members. Genes: Lalb_Chr11g0072821 (A0A6A4PS92), Lalb_Chr09g0320431 (A0A6A4PZ21)
